D-gluconate degradation in Steatornis caripensis

Class: Carbohydrate acid metabolism. Proteins placed by automatic annotation (unreviewed entries).

Member: gluconokinase (EC 2.7.1.12). Genes: Idnk (STECAR_R07446, A0A7K6WC93)
  D-gluconate + ATP = 6-phospho-D-gluconate + ADP + H(+) [RHEA:19433]
